Translation factors in Thermococcus kodakarensis KOD1

Genome GCF_000009965.1 (Euryarchaeota); 13 of 21 orthologous groups present.

- SUI1, Translation initiation factor 1 (eIF-1/SUI1) (COG0023): TK_RS07660 (WP_232500643.1, 88 aa)
- Efp, Translation elongation factor P (EF-P)/translation initiation factor 5A (eIF-5A) (COG0231): TK_RS04330 (WP_011249829.1, 136 aa)
- InfA, Translation initiation factor IF-1 (COG0361): TK_RS03970 (WP_011249753.1, 117 aa)
- FusA, Translation elongation factor EF-G, a GTPase (COG0480): TK_RS01525 (WP_011249264.1, 732 aa)
- InfB, Translation initiation factor IF-2, a GTPase (COG0532): TK_RS11825 (WP_011250256.1, 1144 aa)
- SUI2, Translation initiation factor 2, alpha subunit (eIF-2alpha) (COG1093): TK_RS05405 (WP_011250051.1, 275 aa)
- GCD2, Translation initiation factor 2B subunit, eIF-2B alpha/beta/delta family (COG1184): TK_RS00910 (WP_011249140.1, 322 aa), TK_RS05155 (WP_011249998.1, 275 aa)
- eRF1, Peptide chain release factor 1 (eRF1) (COG1503): TK_RS06115 (WP_011250190.1, 415 aa)
- GCD7, Translation initiation factor 2, beta subunit (eIF-2beta)/eIF-5 N-terminal domain (COG1601): TK_RS08090 (WP_011250572.1, 142 aa)
- TIF6, Translation initiation factor 6 (eIF-6) (COG1976): TK_RS06555 (WP_011250272.1, 229 aa)
- EFB1, Translation elongation factor EF-1beta (COG2092): TK_RS00555 (WP_011249067.1, 91 aa)
- TEF1, Translation elongation factor EF-1alpha (GTPase) (COG5256): TK_RS01520 (WP_011249263.1, 428 aa)
- GCD11, Translation initiation factor 2, gamma subunit (eIF-2gamma, GTPase) (COG5257): TK_RS09745 (WP_011250896.1, 410 aa)
Not found in this genome: TufA (COG0050), Pth (COG0193), PrfA (COG0216), Tsf (COG0264), InfC (COG0290), PrfB (COG1186), SelB (COG3276), PrfC (COG4108)
